Ethanolamine degradation in Hymenobacter gelipurpurascens

Class: Amine and polyamine degradation. Proteins placed by automatic annotation (unreviewed entries).

Member: ethanolamine ammonia-lyase (EC 4.3.1.7). Genes: eutC (SAMN06265337_3456, A0A212UEB3), eutB (SAMN06265337_3458, A0A212UEM9)
  ethanolamine = acetaldehyde + NH4(+) [RHEA:15313]
